Glycerophospholipid metabolism in Magnetospira sp. QH-2
Subsystem of KBase model GCF_000968135.1, a genome-scale metabolic model of Magnetospira sp. QH-2. It holds 96 reactions and 13 genes.
The model file names no subsystems; reactions are grouped by the subsystem or pathway that their identifiers have in BiGG, VMH, KEGG or MetaCyc, so a group may be only a fragment of its pathway.

reaction | equation | compartment | EC | gene rule | PMID
rxn08807_c0: Lysophospholipase L1 (2-acylglycerophosphoethanolamine, n-C16:1) (periplasm) | H2O + 1-Acyl-sn-glycero-3-phosphoethanolamine hexadec-9-enoyl <-> H+ + Glycerophosphoethanolamine + hexadecenoate | cytosol | 3.1.1.5 | MGMAQ_RS16895 | -
rxn08838_c0: Lysophospholipase L2 (2-acylglycerophosphoethanolamine, n-C12:0) | H2O + 2-Acyl-sn-glycero-3-phosphoethanolamine dodecanoyl <-> H+ + Glycerophosphoethanolamine + ddca | cytosol | 3.1.1.5 | MGMAQ_RS16895 | -
rxn08809_c0: Lysophospholipase L1 (2-acylglycerophosphoethanolamine, n-C18:1) (periplasm) | H2O + L-2-Lysophosphatidylethanolamine <-> H+ + Glycerophosphoethanolamine + octadecenoate | cytosol | 3.1.1.5 | MGMAQ_RS16895 | -
rxn08841_c0: Lysophospholipase L2 (2-acylglycerophosphoethanolamine, n-C16:0) | H2O + 2-Acyl-sn-glycero-3-phosphoethanolamine (n-C16:0) <-> H+ + Palmitate + Glycerophosphoethanolamine | cytosol | 3.1.1.5 | MGMAQ_RS16895 | -
rxn08799_c0: Lysophospholipase L1 (2-acylglycerophosphotidate, n-C16:0) (periplasm) | H2O + 1-hexadecanoyl-sn-glycerol 3-phosphate <-> 2 H+ + Glycerol-3-phosphate + Palmitate | cytosol | 3.1.1.5 | MGMAQ_RS16895 | -
rxn08817_c0: Lysophospholipase L2 (2-acylglycerophosphotidate, n-C12:0) | H2O + 2-dodecanoyl-sn-glycerol 3-phosphate <-> 2 H+ + Glycerol-3-phosphate + ddca | cytosol | 3.1.1.5 | MGMAQ_RS16895 | -
rxn08796_c0: Lysophospholipase L1 (2-acylglycerophosphotidate, n-C12:0) (periplasm) | H2O + 1-dodecanoyl-sn-glycerol 3-phosphate <-> H+ + Glycerol-3-phosphate + ddca | cytosol | 3.1.1.5 | MGMAQ_RS16895 | -
rxn08823_c0: Lysophospholipase L2 (2-acylglycerophosphotidate, n-C18:1) | H2O + 2-octadec-11-enoyl-sn-glycerol 3-phosphate <-> 2 H+ + Glycerol-3-phosphate + octadecenoate | cytosol | 3.1.1.5 | MGMAQ_RS16895 | -
rxn08802_c0: Lysophospholipase L1 (2-acylglycerophosphotidate, n-C18:1) (periplasm) | H2O + 1-octadec-11-enoyl-sn-glycerol 3-phosphate <-> 2 H+ + Glycerol-3-phosphate + octadecenoate | cytosol | 3.1.1.5 | MGMAQ_RS16895 | -
rxn00612_c0: sn-Glycerol-3-phosphate:NADP+ 2-oxidoreductase | NADP + Glycerol-3-phosphate <-> NADPH + H+ + Glycerone-phosphate | cytosol | 1.1.1.94 | MGMAQ_RS17065 | -
rxn00611_c0: sn-Glycerol-3-phosphate:NAD+ 2-oxidoreductase | NAD + Glycerol-3-phosphate <-> NADH + H+ + Glycerone-phosphate | cytosol | 1.1.1.8, 1.1.1.94 | MGMAQ_RS17065 | -
rxn08551_c0: glycerol-3-phosphate acyltransferase (C18:0) | H+ + Glycerol-3-phosphate + Octadecanoyl-ACP -> ACP + 1-octadecanoyl-sn-glycerol 3-phosphate | cytosol | 2.3.1.15 | MGMAQ_RS02960 and MGMAQ_RS09205 | -
rxn08801_c0: Lysophospholipase L1 (2-acylglycerophosphotidate, n-C18:0) (periplasm) | H2O + 1-octadecanoyl-sn-glycerol 3-phosphate <-> H+ + Glycerol-3-phosphate + ocdca | cytosol | 3.1.1.5 | MGMAQ_RS16895 | -
rxn09111_c0: Phosphatidylglycerol synthase (n-C16:0) | Glycerol-3-phosphate + CDP-1,2-dihexadecanoylglycerol <-> CMP + Phosphatidylglycerophosphate dihexadecanoyl | cytosol | 2.7.8.5 | MGMAQ_RS04280 and MGMAQ_RS14475 | -
rxn09104_c0: phosphatidylglycerol phosphate phosphatase (n-C16:0) | H2O + Phosphatidylglycerophosphate dihexadecanoyl -> Phosphate + H+ + Phosphatidylglycerol dihexadecanoyl | cytosol | 3.1.3.27 | MGMAQ_RS07435 | -
rxn09114_c0: Phosphatidylglycerol synthase (n-C18:1) | Glycerol-3-phosphate + CDP-1,2-dioctadec-11-enoylglycerol <-> CMP + Phosphatidylglycerophosphate dioctadec-11-enoyl | cytosol | 2.7.8.5 | MGMAQ_RS04280 and MGMAQ_RS14475 | -
rxn09107_c0: phosphatidylglycerol phosphate phosphatase (n-C18:1) | H2O + Phosphatidylglycerophosphate dioctadec-11-enoyl -> Phosphate + H+ + Phosphatidylglycerol dioctadec-11-enoyl | cytosol | 3.1.3.27 | MGMAQ_RS07435 | -
rxn08822_c0: Lysophospholipase L2 (2-acylglycerophosphotidate, n-C18:0) | H2O + 2-octadecanoyl-sn-glycerol 3-phosphate <-> 2 H+ + Glycerol-3-phosphate + ocdca | cytosol | 3.1.1.5 | MGMAQ_RS16895 | -
rxn08821_c0: Lysophospholipase L2 (2-acylglycerophosphotidate, n-C16:1) | H2O + 2-hexadec-9-enoyl-sn-glycerol 3-phosphate <-> 2 H+ + Glycerol-3-phosphate + hexadecenoate | cytosol | 3.1.1.5 | MGMAQ_RS16895 | -
rxn08546_c0: glycerol-3-phosphate acyltransferase (C12:0) | Glycerol-3-phosphate + Dodecanoyl-ACP -> ACP + 1-dodecanoyl-sn-glycerol 3-phosphate | cytosol | 2.3.1.15 | MGMAQ_RS02960 and MGMAQ_RS09205 | -
rxn08083_c0: 1-tetradecanoyl-sn-glycerol 3-phosphate O-acyltransferase (n-C12:0) | H+ + Dodecanoyl-ACP + 1-dodecanoyl-sn-glycerol 3-phosphate -> ACP + 1,2-didodecanoyl-sn-glycerol 3-phosphate | cytosol | 2.3.1.51 | MGMAQ_RS02700 and MGMAQ_RS13940 | -
rxn08306_c0: CDP-diacylglycerol synthetase (n-C12:0) | CTP + 1,2-didodecanoyl-sn-glycerol 3-phosphate <-> PPi + H+ + CDP-1,2-didodecanoylglycerol | cytosol | 2.7.7.41 | MGMAQ_RS10045 | -
rxn09205_c0: Phosphatidylserine syntase (n-C12:0) | L-Serine + CDP-1,2-didodecanoylglycerol -> CMP + 2 H+ + phosphatidylserine didodecanoyl | cytosol | 2.7.8.8 | MGMAQ_RS11710 | -
rxn09197_c0: Phosphatidylserine decarboxylase (n-C12:0) | 2 H+ + phosphatidylserine didodecanoyl <-> CO2 + phosphatidylethanolamine didodecanoyl | cytosol | 4.1.1.65 | MGMAQ_RS11705 | -
rxn09108_c0: Phosphatidylglycerol synthase (n-C12:0) | Glycerol-3-phosphate + CDP-1,2-didodecanoylglycerol <-> CMP + Phosphatidylglycerophosphate didodecanoyl | cytosol | 2.7.8.5 | MGMAQ_RS04280 and MGMAQ_RS14475 | -
rxn09101_c0: phosphatidylglycerol phosphate phosphatase (n-C14:0) | H2O + Phosphatidylglycerophosphate didodecanoyl -> Phosphate + H+ + Phosphatidylglycerol didodecanoyl | cytosol | 3.1.3.27 | MGMAQ_RS07435 | -
rxn09113_c0: Phosphatidylglycerol synthase (n-C18:0) | Glycerol-3-phosphate + CDP-1,2-dioctadecanoylglycerol <-> CMP + Phosphatidylglycerophosphate dioctadecanoyl | cytosol | 2.7.8.5 | MGMAQ_RS04280 and MGMAQ_RS14475 | -
rxn09106_c0: phosphatidylglycerol phosphate phosphatase (n-C18:0) | H2O + Phosphatidylglycerophosphate dioctadecanoyl -> Phosphate + H+ + Phosphatidylglycerol dioctadecanoyl | cytosol | 3.1.3.27 | MGMAQ_RS07435 | -
rxn08820_c0: Lysophospholipase L2 (2-acylglycerophosphotidate, n-C16:0) | H2O + 2-hexadecanoyl-sn-glycerol 3-phosphate <-> 2 H+ + Glycerol-3-phosphate + Palmitate | cytosol | 3.1.1.5 | MGMAQ_RS16895 | -
rxn08547_c0: glycerol-3-phosphate acyltransferase (C14:0) | Glycerol-3-phosphate + Myristoyl-ACP -> ACP + 1-tetradecanoyl-sn-glycerol 3-phosphate | cytosol | 2.3.1.15 | MGMAQ_RS02960 and MGMAQ_RS09205 | -
rxn08084_c0: 1-tetradecanoyl-sn-glycerol 3-phosphate O-acyltransferase (n-C14:0) | H+ + Myristoyl-ACP + 1-tetradecanoyl-sn-glycerol 3-phosphate -> ACP + 1,2-ditetradecanoyl-sn-glycerol 3-phosphate | cytosol | 2.3.1.51 | MGMAQ_RS02700 and MGMAQ_RS13940 | -
rxn08307_c0: CDP-diacylglycerol synthetase (n-C14:0) | CTP + 1,2-ditetradecanoyl-sn-glycerol 3-phosphate <-> PPi + H+ + CDP-1,2-ditetradecanoylglycerol | cytosol | 2.7.7.41 | MGMAQ_RS10045 | -
rxn09206_c0: Phosphatidylserine syntase (n-C14:0) | L-Serine + CDP-1,2-ditetradecanoylglycerol -> CMP + 2 H+ + phosphatidylserine ditetradecanoyl | cytosol | 2.7.8.8 | MGMAQ_RS11710 | -
rxn09198_c0: Phosphatidylserine decarboxylase (n-C14:0) | 2 H+ + phosphatidylserine ditetradecanoyl <-> CO2 + phosphatidylethanolamine ditetradecanoyl | cytosol | 4.1.1.65 | MGMAQ_RS11705 | -
rxn09109_c0: Phosphatidylglycerol synthase (n-C14:0) | Glycerol-3-phosphate + CDP-1,2-ditetradecanoylglycerol <-> CMP + Phosphatidylglycerophosphate ditetradecanoyl | cytosol | 2.7.8.5 | MGMAQ_RS04280 and MGMAQ_RS14475 | -
rxn09102_c0: phosphatidylglycerol phosphate phosphatase (n-C14:0) | H2O + Phosphatidylglycerophosphate ditetradecanoyl -> Phosphate + H+ + Phosphatidylglycerol ditetradecanoyl | cytosol | 3.1.3.27 | MGMAQ_RS07435 | -
rxn08797_c0: Lysophospholipase L1 (2-acylglycerophosphotidate, n-C14:0) (periplasm) | H2O + 1-tetradecanoyl-sn-glycerol 3-phosphate <-> H+ + Glycerol-3-phosphate + Myristic acid | cytosol | 3.1.1.5 | MGMAQ_RS16895 | -
rxn08552_c0: glycerol-3-phosphate acyltransferase (C18:1) | 2 H+ + Glycerol-3-phosphate + Octadecenoyl-ACP -> ACP + 1-octadec-11-enoyl-sn-glycerol 3-phosphate | cytosol | 2.3.1.15 | MGMAQ_RS02960 and MGMAQ_RS09205 | -
rxn08089_c0: 1-octadec-7-enoyl-sn-glycerol 3-phosphate O-acyltransferase (n-C18:1) | H+ + Octadecenoyl-ACP + 1-octadec-11-enoyl-sn-glycerol 3-phosphate -> ACP + 1,2-dioctadec-11-enoyl-sn-glycerol 3-phosphate | cytosol | 2.3.1.51 | MGMAQ_RS02700 and MGMAQ_RS13940 | -
rxn08312_c0: CDP-diacylglycerol synthetase (n-C18:1) | CTP + 1,2-dioctadec-11-enoyl-sn-glycerol 3-phosphate <-> PPi + H+ + CDP-1,2-dioctadec-11-enoylglycerol | cytosol | 2.7.7.41 | MGMAQ_RS10045 | -
rxn09211_c0: Phosphatidylserine syntase (n-C18:1) | L-Serine + CDP-1,2-dioctadec-11-enoylglycerol -> CMP + 2 H+ + phosphatidylserine dioctadec-11-enoyl | cytosol | 2.7.8.8 | MGMAQ_RS11710 | -
rxn09203_c0: Phosphatidylserine decarboxylase (n-C18:1) | 2 H+ + phosphatidylserine dioctadec-11-enoyl <-> CO2 + phosphatidylethanolamine dioctadec-11-enoyl | cytosol | 4.1.1.65 | MGMAQ_RS11705 | -
rxn09110_c0: Phosphatidylglycerol synthase (n-C14:1) | Glycerol-3-phosphate + CDP-1,2-ditetradec-7-enoylglycerol <-> CMP + Phosphatidylglycerophosphate ditetradec-7-enoyl | cytosol | 2.7.8.5 | MGMAQ_RS04280 and MGMAQ_RS14475 | -
rxn09103_c0: phosphatidylglycerol phosphate phosphatase (n-C14:1) | H2O + Phosphatidylglycerophosphate ditetradec-7-enoyl -> Phosphate + H+ + Phosphatidylglycerol ditetradec-7-enoyl | cytosol | 3.1.3.27 | MGMAQ_RS07435 | -
rxn08818_c0: Lysophospholipase L2 (2-acylglycerophosphotidate, n-C14:0) | H2O + 2-tetradecanoyl-sn-glycerol 3-phosphate <-> 2 H+ + Glycerol-3-phosphate + Myristic acid | cytosol | 3.1.1.5 | MGMAQ_RS16895 | -
rxn08548_c0: glycerol-3-phosphate acyltransferase (C14:1) | 2 H+ + Glycerol-3-phosphate + Tetradecenoyl-ACP -> ACP + 1-tetradec-7-enoyl-sn-glycerol 3-phosphate | cytosol | 2.3.1.15 | MGMAQ_RS02960 and MGMAQ_RS09205 | -
rxn08798_c0: Lysophospholipase L1 (2-acylglycerophosphotidate, n-C14:1) (periplasm) | H2O + 1-tetradec-7-enoyl-sn-glycerol 3-phosphate -> 2 H+ + Glycerol-3-phosphate + tetradecenoate | cytosol | 3.1.1.5 | MGMAQ_RS16895 | -
rxn08550_c0: glycerol-3-phosphate acyltransferase (C16:1) | 2 H+ + Glycerol-3-phosphate + Hexadecenoyl-ACP -> ACP + 1-hexadec-9-enoyl-sn-glycerol 3-phosphate | cytosol | 2.3.1.15 | MGMAQ_RS02960 and MGMAQ_RS09205 | -
rxn08087_c0: 1-hexadec-7-enoyl-sn-glycerol 3-phosphate O-acyltransferase (n-C16:1) | H+ + Hexadecenoyl-ACP + 1-hexadec-9-enoyl-sn-glycerol 3-phosphate -> ACP + 1,2-dihexadec-9-enoyl-sn-glycerol 3-phosphate | cytosol | 2.3.1.51 | MGMAQ_RS02700 and MGMAQ_RS13940 | -
rxn08310_c0: CDP-diacylglycerol synthetase (n-C16:1) | CTP + 1,2-dihexadec-9-enoyl-sn-glycerol 3-phosphate <-> PPi + H+ + CDP-1,2-dihexadec-9-enoylglycerol | cytosol | 2.7.7.41 | MGMAQ_RS10045 | -
rxn09209_c0: Phosphatidylserine syntase (n-C16:1) | L-Serine + CDP-1,2-dihexadec-9-enoylglycerol -> CMP + 2 H+ + phosphatidylserine dihexadec-9-enoyl | cytosol | 2.7.8.8 | MGMAQ_RS11710 | -
rxn09201_c0: Phosphatidylserine decarboxylase (n-C16:1) | 2 H+ + phosphatidylserine dihexadec-9-enoyl <-> CO2 + phosphatidylethanolamine dihexadec-9enoyl | cytosol | 4.1.1.65 | MGMAQ_RS11705 | -
rxn09112_c0: Phosphatidylglycerol synthase (n-C16:1) | Glycerol-3-phosphate + CDP-1,2-dihexadec-9-enoylglycerol <-> CMP + Phosphatidylglycerophosphate dihexadec-9-enoyl | cytosol | 2.7.8.5 | MGMAQ_RS04280 and MGMAQ_RS14475 | -
rxn09105_c0: phosphatidylglycerol phosphate phosphatase (n-C16:1) | H2O + Phosphatidylglycerophosphate dihexadec-9-enoyl -> Phosphate + H+ + Phosphatidylglycerol dihexadec-9-enoyl | cytosol | 3.1.3.27 | MGMAQ_RS07435 | -
rxn08800_c0: Lysophospholipase L1 (2-acylglycerophosphotidate, n-C16:1) (periplasm) | H2O + 1-hexadec-9-enoyl-sn-glycerol 3-phosphate <-> 2 H+ + Glycerol-3-phosphate + hexadecenoate | cytosol | 3.1.1.5 | MGMAQ_RS16895 | -
rxn08549_c0: glycerol-3-phosphate acyltransferase (C16:0) | 2 H+ + Glycerol-3-phosphate + Palmitoyl-ACP -> ACP + 1-hexadecanoyl-sn-glycerol 3-phosphate | cytosol | 2.3.1.15 | MGMAQ_RS02960 and MGMAQ_RS09205 | -
rxn08086_c0: 1-hexadecanoyl-sn-glycerol 3-phosphate O-acyltransferase (n-C16:0) | H+ + Palmitoyl-ACP + 1-hexadecanoyl-sn-glycerol 3-phosphate -> ACP + 1,2-dihexadecanoyl-sn-glycerol 3-phosphate | cytosol | 2.3.1.51 | MGMAQ_RS02700 and MGMAQ_RS13940 | -
rxn08309_c0: CDP-diacylglycerol synthetase (n-C16:0) | CTP + 1,2-dihexadecanoyl-sn-glycerol 3-phosphate <-> PPi + H+ + CDP-1,2-dihexadecanoylglycerol | cytosol | 2.7.7.41 | MGMAQ_RS10045 | -
rxn09208_c0: Phosphatidylserine syntase (n-C16:0) | L-Serine + CDP-1,2-dihexadecanoylglycerol -> CMP + 2 H+ + phosphatidylserine dihexadecanoyl | cytosol | 2.7.8.8 | MGMAQ_RS11710 | -
rxn09200_c0: Phosphatidylserine decarboxylase (n-C16:0) | 2 H+ + phosphatidylserine dihexadecanoyl <-> CO2 + phosphatidylethanolamine dihexadecanoyl | cytosol | 4.1.1.65 | MGMAQ_RS11705 | -
rxn08814_c0: Lysophospholipase L1 (2-acylglycerophosphoglycerol, n-C16:1) (periplasm) | H2O + 1-Acyl-sn-glycero-3-phosphoglycerol hexadec-9-enoyl <-> H+ + Glycerophosphoglycerol + hexadecenoate | cytosol | 3.1.1.5 | MGMAQ_RS16895 | -
rxn08669_c0: Glycerophosphodiester phosphodiesterase (Glycerophosphoglycerol) | H2O + Glycerophosphoglycerol -> H+ + Glycerol-3-phosphate + Glycerol | cytosol | 3.1.4.46 | MGMAQ_RS08160 | -
rxn08845_c0: Lysophospholipase L2 (2-acylglycerophosphoglycerol, n-C12:0) | H2O + 2-Acyl-sn-glycero-3-phosphoglycerol dodecanoyl <-> H+ + ddca + Glycerophosphoglycerol | cytosol | 3.1.1.5 | MGMAQ_RS16895 | -
rxn08803_c0: Lysophospholipase L1 (2-acylglycerophosphoethanolamine, n-C12:0) (periplasm) | H2O + 1-Acyl-sn-glycero-3-phosphoethanolamine dodecanoyl <-> H+ + Glycerophosphoethanolamine + ddca | cytosol | 3.1.1.5 | MGMAQ_RS16895 | -
rxn08844_c0: Lysophospholipase L2 (2-acylglycerophosphoethanolamine, n-C18:1) | H2O + 2-Acyl-sn-glycero-3-phosphoethanolamine octadec-11-enoyl <-> H+ + Glycerophosphoethanolamine + octadecenoate | cytosol | 3.1.1.5 | MGMAQ_RS16895 | -
rxn08839_c0: Lysophospholipase L2 (2-acylglycerophosphoethanolamine, n-C14:0) | H2O + 2-Acyl-sn-glycero-3-phosphoethanolamine tetradecanoyl <-> H+ + Glycerophosphoethanolamine + Myristic acid | cytosol | 3.1.1.5 | MGMAQ_RS16895 | -
rxn08843_c0: Lysophospholipase L2 (2-acylglycerophosphoethanolamine, n-C18:0) | H2O + 2-Acyl-sn-glycero-3-phosphoethanolamine (n-C18:0) <-> H+ + Glycerophosphoethanolamine + ocdca | cytosol | 3.1.1.5 | MGMAQ_RS16895 | -
rxn08804_c0: Lysophospholipase L1 (2-acylglycerophosphoethanolamine, n-C14:0) (periplasm) | H2O + 1-Acyl-sn-glycero-3-phosphoethanolamine tetradecanoyl <-> H+ + Glycerophosphoethanolamine + Myristic acid | cytosol | 3.1.1.5 | MGMAQ_RS16895 | -
rxn01073_c0: sn-Glycero-3-phosphoethanolamine glycerophosphohydrolase | H2O + Glycerophosphoethanolamine -> H+ + Glycerol-3-phosphate + Aminoethanol | cytosol | 3.1.4.2, 3.1.4.46 | MGMAQ_RS08160 | -
rxn08806_c0: Lysophospholipase L1 (2-acylglycerophosphoethanolamine, n-C16:0) (periplasm) | H2O + 1-Acyl-sn-glycero-3-phosphoethanolamine hexadecanoyl <-> H+ + Palmitate + Glycerophosphoethanolamine | cytosol | 3.1.1.5 | MGMAQ_RS16895 | -
rxn08813_c0: Lysophospholipase L1 (2-acylglycerophosphoglycerol, n-C16:0) (periplasm) | H2O + 1-Acyl-sn-glycero-3-phosphoglycerol hexadecanoyl <-> H+ + Palmitate + Glycerophosphoglycerol | cytosol | 3.1.1.5 | MGMAQ_RS16895 | -
rxn08848_c0: Lysophospholipase L2 (2-acylglycerophosphoglycerol, n-C16:0) | H2O + 2-Acyl-sn-glycero-3-phosphoglycerol hexadecanoyl <-> H+ + Palmitate + Glycerophosphoglycerol | cytosol | 3.1.1.5 | MGMAQ_RS16895 | -
rxn08815_c0: Lysophospholipase L1 (2-acylglycerophosphoglycerol, n-C18:0) (periplasm) | H2O + 1-Acyl-sn-glycero-3-phosphoglycerol octadecanoyl <-> H+ + ocdca + Glycerophosphoglycerol | cytosol | 3.1.1.5 | MGMAQ_RS16895 | -
rxn08850_c0: Lysophospholipase L2 (2-acylglycerophosphoglycerol, n-C18:0) | H2O + 2-Acyl-sn-glycero-3-phosphoglycerol octadecanoyl <-> H+ + ocdca + Glycerophosphoglycerol | cytosol | 3.1.1.5 | MGMAQ_RS16895 | -
rxn08812_c0: Lysophospholipase L1 (2-acylglycerophosphoglycerol, n-C14:1) (periplasm) | H2O + 1-Acyl-sn-glycero-3-phosphoglycerol tetradec-7-enoyl <-> H+ + Glycerophosphoglycerol + tetradecenoate | cytosol | 3.1.1.5 | MGMAQ_RS16895 | -
rxn08846_c0: Lysophospholipase L2 (2-acylglycerophosphoglycerol, n-C14:0) | H2O + 2-Acyl-sn-glycero-3-phosphoglycerol tetradecanoyl <-> H+ + Glycerophosphoglycerol + Myristic acid | cytosol | 3.1.1.5 | MGMAQ_RS16895 | -
rxn08851_c0: Lysophospholipase L2 (2-acylglycerophosphoglycerol, n-C18:1) | H2O + 2-Acyl-sn-glycero-3-phosphoglycerol octadec-11-enoyl <-> H+ + Glycerophosphoglycerol + octadecenoate | cytosol | 3.1.1.5 | MGMAQ_RS16895 | -
rxn08810_c0: Lysophospholipase L1 (2-acylglycerophosphoglycerol, n-C12:0) (periplasm) | H2O + 1-Acyl-sn-glycero-3-phosphoglycerol dodecanoyl <-> H+ + ddca + Glycerophosphoglycerol | cytosol | 3.1.1.5 | MGMAQ_RS16895 | -
rxn08811_c0: Lysophospholipase L1 (2-acylglycerophosphoglycerol, n-C14:0) (periplasm) | H2O + 1-Acyl-sn-glycero-3-phosphoglycerol tetradecanoyl <-> H+ + Glycerophosphoglycerol + Myristic acid | cytosol | 3.1.1.5 | MGMAQ_RS16895 | -
rxn08816_c0: Lysophospholipase L1 (2-acylglycerophosphoglycerol, n-C18:1) (periplasm) | H2O + 1-Acyl-sn-glycero-3-phosphoglycerol octadec-11-enoyl <-> H+ + Glycerophosphoglycerol + octadecenoate | cytosol | 3.1.1.5 | MGMAQ_RS16895 | -
rxn08849_c0: Lysophospholipase L2 (2-acylglycerophosphoglycerol, n-C16:1) | H2O + 2-Acyl-sn-glycero-3-phosphoglycerol hexadec-9-enoyl <-> H+ + Glycerophosphoglycerol + hexadecenoate | cytosol | 3.1.1.5 | MGMAQ_RS16895 | -
rxn08842_c0: Lysophospholipase L2 (2-acylglycerophosphoethanolamine, n-C16:1) | H2O + 2-Acyl-sn-glycero-3-phosphoethanolamine hexadec-9-enoyl <-> H+ + Glycerophosphoethanolamine + hexadecenoate | cytosol | 3.1.1.5 | MGMAQ_RS16895 | -
rxn08805_c0: Lysophospholipase L1 (2-acylglycerophosphoethanolamine, n-C14:1) (periplasm) | H2O + 1-Acyl-sn-glycero-3-phosphoethanolamine tetradec-7-enoyl <-> H+ + Glycerophosphoethanolamine + tetradecenoate | cytosol | 3.1.1.5 | MGMAQ_RS16895 | -
rxn08085_c0: 1-tetradec-7-enoyl-sn-glycerol 3-phosphate O-acyltransferase (n-C14:1) | H+ + Tetradecenoyl-ACP + 1-tetradec-7-enoyl-sn-glycerol 3-phosphate -> ACP + 1,2-ditetradec-7-enoyl-sn-glycerol 3-phosphate | cytosol | 2.3.1.51 | MGMAQ_RS02700 and MGMAQ_RS13940 | -
rxn08308_c0: CDP-diacylglycerol synthetase (n-C14:1) | CTP + 1,2-ditetradec-7-enoyl-sn-glycerol 3-phosphate <-> PPi + H+ + CDP-1,2-ditetradec-7-enoylglycerol | cytosol | 2.7.7.41 | MGMAQ_RS10045 | -
rxn09207_c0: Phosphatidylserine syntase (n-C14:1) | L-Serine + CDP-1,2-ditetradec-7-enoylglycerol -> CMP + 2 H+ + phosphatidylserine ditetradec-7-enoyl | cytosol | 2.7.8.8 | MGMAQ_RS11710 | -
rxn09199_c0: Phosphatidylserine decarboxylase (n-C14:1) | 2 H+ + phosphatidylserine ditetradec-7-enoyl <-> CO2 + phosphatidylethanolamine ditetradec-7-enoyl | cytosol | 4.1.1.65 | MGMAQ_RS11705 | -
rxn08088_c0: 1-octadecanoyl-sn-glycerol 3-phosphate O-acyltransferase (n-C18:0) | 2 H+ + Octadecanoyl-ACP + 1-octadecanoyl-sn-glycerol 3-phosphate -> ACP + 1,2-dioctadecanoyl-sn-glycerol 3-phosphate | cytosol | 2.3.1.51 | MGMAQ_RS02700 and MGMAQ_RS13940 | -
rxn08311_c0: CDP-diacylglycerol synthetase (n-C18:0) | CTP + 1,2-dioctadecanoyl-sn-glycerol 3-phosphate <-> PPi + H+ + CDP-1,2-dioctadecanoylglycerol | cytosol | 2.7.7.41 | MGMAQ_RS10045 | -
rxn09210_c0: Phosphatidylserine syntase (n-C18:0) | L-Serine + CDP-1,2-dioctadecanoylglycerol -> CMP + 2 H+ + phosphatidylserine dioctadecanoyl | cytosol | 2.7.8.8 | MGMAQ_RS11710 | -
rxn09202_c0: Phosphatidylserine decarboxylase (n-C18:0) | 2 H+ + phosphatidylserine dioctadecanoyl <-> CO2 + phosphatidylethanolamine dioctadecanoyl | cytosol | 4.1.1.65 | MGMAQ_RS11705 | -
rxn00758_c0: sn-Glycero-3-phosphocholine glycerophosphohydrolase | H2O + Glycerophosphocholine -> H+ + Glycerol-3-phosphate + Choline | cytosol | 3.1.4.2, 3.1.4.46 | MGMAQ_RS08160 | -
rxn08847_c0: Lysophospholipase L2 (2-acylglycerophosphoglycerol, n-C14:1) | H2O + 2-Acyl-sn-glycero-3-phosphoglycerol tetradec-7-enoyl -> H+ + Glycerophosphoglycerol + tetradecenoate | cytosol | 3.1.1.5 | MGMAQ_RS16895 | -
rxn08840_c0: Lysophospholipase L2 (2-acylglycerophosphoethanolamine, n-C14:1) | H2O + 2-Acyl-sn-glycero-3-phosphoethanolamine tetradec-7-enoyl -> H+ + Glycerophosphoethanolamine + tetradecenoate | cytosol | 3.1.1.5 | MGMAQ_RS16895 | -
rxn08808_c0: Lysophospholipase L1 (2-acylglycerophosphoethanolamine, n-C18:0) (periplasm) | H2O + H+ + L-2-Lysophosphatidylethanolamine -> Glycerophosphoethanolamine + ocdca | cytosol | 3.1.1.5 | MGMAQ_RS16895 | -
rxn08819_c0: Lysophospholipase L2 (2-acylglycerophosphotidate, n-C14:1) | H2O + 2-tetradec-7-enoyl-sn-glycerol 3-phosphate -> 2 H+ + Glycerol-3-phosphate + tetradecenoate | cytosol | 3.1.1.5 | MGMAQ_RS16895 | -